MapMan bin: RNA processing > messenger ribonucleoparticle (mRNP) export > TREX/THO mRNP trafficking complex > THO subcomplex > component THOC3/Tex1
Species: Citrus clementina
Database: MapMan bin assignment (PLAZA 5.0)
Identifier: 16.10.1.1.3
Parent bin: RNA processing > messenger ribonucleoparticle (mRNP) export > TREX/THO mRNP trafficking complex > THO subcomplex

Genes assigned to this bin (1):
- LOC18055234 (THO complex subunit 3)
